Pentose and glucuronate interconversion in Flavobacterium fluviale

Class: Carbohydrate metabolism. Proteins placed by automatic annotation (unreviewed entries).

Member: glucuronate isomerase (EC 5.3.1.12). Genes: uxaC (HYN86_17415, A0A344LWI2)
  D-glucuronate = D-fructuronate [RHEA:13049]
  aldehydo-D-galacturonate = keto-D-tagaturonate [RHEA:27702]
Member: mannonate dehydratase (EC 4.2.1.8). Genes: uxuA (HYN86_17120, A0A344LWC6), uxuA (HYN86_09570, A0A344LYM7)
  D-mannonate = 2-dehydro-3-deoxy-D-gluconate + H2O [RHEA:20097]
